Entner-Doudoroff pathway in Hoeflea phototrophica DFL-43

Class: Carbohydrate metabolism. Proteins placed by automatic annotation (unreviewed entries).

Member: phosphogluconate dehydratase (EC 4.2.1.12). Genes: edd (HPDFL43_00610, A9CYW1)
  6-phospho-D-gluconate = 2-dehydro-3-deoxy-6-phospho-D-gluconate + H2O [RHEA:17277]
